# Steroid biosynthesis - Halorubrum sp. PV6
KEGG pathway halp00100
Organism: Halorubrum sp. PV6 (Prokaryotes > Archaea > Methanobacteriota > Halorubrum)
Projected from a reference pathway through KEGG orthologs, so not all of it need apply to this organism.
Class: Metabolism > Lipid metabolism

Reactions
- trans,trans-Farnesyl diphosphate => Presqualene diphosphate. 2 trans,trans-Farnesyl diphosphate <=> Diphosphate + Presqualene diphosphate (R00702, EC 2.5.1.21). Catalysed by farnesyl-diphosphate farnesyltransferase: DOS48_04460.
- Presqualene diphosphate => Squalene. Presqualene diphosphate + NADPH + H+ <=> Diphosphate + Squalene + NADP+ (R02872, EC 2.5.1.21). Catalysed by farnesyl-diphosphate farnesyltransferase: DOS48_04460.

Compounds on the reference map, across all species
Cholesterol; trans,trans-Farnesyl diphosphate; Squalene; (S)-2,3-Epoxysqualene; 7-Dehydrocholesterol; Lathosterol; Calcidiol; Calcitriol; Ergosterol; Lanosterol; beta-Sitosterol; Campesterol; Desmosterol; Cycloartenol; Obtusifoliol; Cycloeucalenol; Cholesterol ester; Presqualene diphosphate; 5alpha-Cholest-8-en-3beta-ol; Fecosterol; 4alpha-Methylzymosterol; 7-Dehydrodesmosterol; 14-Demethyllanosterol; 24,25-Dihydrolanosterol; Zymosterol; 5alpha-Cholesta-7,24-dien-3beta-ol; Ergosta-5,7,22,24(28)-tetraen-3beta-ol; Vitamin D2; Stigmasterol; Vitamin D3; Secalciferol; Brassicasterol; Isofucosterol; 24-Methylidenecycloartanol; 4,4-Dimethyl-5alpha-cholesta-8,14,24-trien-3beta-ol; 4alpha-Methyl-5alpha-ergosta-8,14,24(28)-trien-3beta-ol; 24-Methylenelophenol; 24-Ethylidenelophenol; 4alpha-Methylfecosterol; Episterol; 5-Dehydroepisterol; 24-Methylenecholesterol; Delta7-Avenasterol; 5-Dehydroavenasterol; 4alpha-Methylzymosterol-4-carboxylate; 3-Keto-4-methylzymosterol; 4,4-Dimethyl-5alpha-cholesta-8-en-3beta-ol; Calcitetrol; 24-epi-Campesterol; 4alpha-Carboxy-5alpha-cholesta-8,24-dien-3beta-ol; 3beta-Hydroxy-4beta,14alpha-dimethyl-9beta,19-cyclo-5alpha-ergost-24(24(1))-en-4alpha-carboxylate; 3beta-Hydroxyergosta-7,24(24(1))-dien-4alpha-carboxylate; 4alpha-Carboxy-stigmasta-7,24(24(1))-dien-3beta-ol; Cycloeucalenone; Episterone; Avenastenone; Zymosterone

Related pathways
- Terpenoid backbone biosynthesis
